Teichoic acid biosynthesis - Burkholderia multivorans ATCC 17616 (Tohoku)
KEGG pathway bmj00552
Organism: Burkholderia multivorans ATCC 17616 (Tohoku) (Prokaryotes > Bacteria > Betaproteobacteria > Burkholderia)
The steps and any description are KEGG's general ones. This genome's genes are matched to them by orthology.
Class: Metabolism > Glycan biosynthesis and metabolism

Reactions:
  di-trans,poly-cis-Undecaprenyl diphosphate => di-trans,poly-cis-Undecaprenyl phosphate. di-trans,poly-cis-Undecaprenyl diphosphate + H2O <=> di-trans,poly-cis-Undecaprenyl phosphate + Orthophosphate (R05627, EC 3.6.1.27). Catalysed by undecaprenyl-diphosphatase: bacA (BMULJ_01253), upk (BMULJ_00762); undecaprenyl-diphosphatase: BMULJ_03211.
